A KEGG organism pathway
Organism: Raoultibacter timonensis (Prokaryotes > Bacteria > Actinomycetota > Raoultibacter)
The steps and any description are KEGG's general ones. This genome's genes are matched to them by orthology.

## Reaction sequence 1
1) D-Fructose 6-phosphate + D-Glyceraldehyde 3-phosphate <=> D-Erythrose 4-phosphate + D-Xylulose 5-phosphate (R01067, EC 2.2.1.1). Catalysed by transketolase: CE91St31_20140, CE91St31_20150.
2) D-Erythrose 4-phosphate + D-Fructose 6-phosphate <=> Sedoheptulose 7-phosphate + D-Glyceraldehyde 3-phosphate. Sedoheptulose 7-phosphate + D-Glyceraldehyde 3-phosphate <=> D-Erythrose 4-phosphate + D-Fructose 6-phosphate (R08575, EC 2.2.1.2). Catalysed by transaldolase: tal (CE91St31_12000).
3) Sedoheptulose 7-phosphate + D-Glyceraldehyde 3-phosphate <=> D-Ribose 5-phosphate + D-Xylulose 5-phosphate (R01641, EC 2.2.1.1). Catalysed by transketolase: CE91St31_20140, CE91St31_20150.
4) D-Xylulose 5-phosphate <=> D-Ribulose 5-phosphate. D-Ribulose 5-phosphate <=> D-Xylulose 5-phosphate (R01529, EC 5.1.3.1). Catalysed by ribulose-phosphate 3-epimerase: rpe (CE91St31_15420).
5) D-Ribulose 5-phosphate <=> D-Ribose 5-phosphate. D-Ribose 5-phosphate <=> D-Ribulose 5-phosphate (R01056, EC 5.3.1.6). Catalysed by ribose 5-phosphate isomerase B: rpiB (CE91St31_11300).

## Reaction sequence 2 (genes listed for only part of it)
1) beta-D-Glucose 6-phosphate => D-Glucono-1,5-lactone 6-phosphate. Reaction R02736 or R10907. No gene is listed for this step.
2) D-Glucono-1,5-lactone 6-phosphate => 6-Phospho-D-gluconate. D-Glucono-1,5-lactone 6-phosphate + H2O <=> 6-Phospho-D-gluconate (R02035, EC 3.1.1.31). Catalysed by 6-phosphogluconolactonase: CE91St31_05330.
3) 6-Phospho-D-gluconate => D-Ribulose 5-phosphate. Reaction R01528 or R10221. No gene is listed for this step.
4) D-Ribulose 5-phosphate <=> D-Xylulose 5-phosphate. Reaction R01529 (rpe), as in step 4 of reaction sequence 1.
5) From the product of step 3: D-Ribulose 5-phosphate <=> D-Ribose 5-phosphate. Reaction R01056 (rpiB), as in step 5 of reaction sequence 1.
6) D-Ribose 5-phosphate + D-Xylulose 5-phosphate <=> Sedoheptulose 7-phosphate + D-Glyceraldehyde 3-phosphate. Reaction R01641 (CE91St31_20140, CE91St31_20150), as in step 3 of reaction sequence 1.
7) Sedoheptulose 7-phosphate + D-Glyceraldehyde 3-phosphate <=> D-Erythrose 4-phosphate + D-Fructose 6-phosphate. Reaction R08575 (tal), as in step 2 of reaction sequence 1.
8) D-Erythrose 4-phosphate + D-Xylulose 5-phosphate <=> D-Fructose 6-phosphate + D-Glyceraldehyde 3-phosphate. Reaction R01067 (CE91St31_20140, CE91St31_20150), as in step 1 of reaction sequence 1.
9) D-Fructose 6-phosphate <=> alpha-D-Glucose 6-phosphate. alpha-D-Glucose 6-phosphate <=> D-Fructose 6-phosphate (R13199, EC 5.3.1.9). Catalysed by glucose-6-phosphate isomerase: CE91St31_32190.
10) alpha-D-Glucose 6-phosphate <=> beta-D-Glucose 6-phosphate (R02739, EC 5.3.1.9). Catalysed by glucose-6-phosphate isomerase: CE91St31_32190.

## Further reactions
- D-Fructose 1,6-bisphosphate <=> D-Glyceraldehyde 3-phosphate. D-Fructose 1,6-bisphosphate <=> Glycerone phosphate + D-Glyceraldehyde 3-phosphate (R01068, EC 4.1.2.13). Catalysed by fructose-bisphosphate aldolase, class II: CE91St31_12900; fructose-bisphosphate aldolase / 6-deoxy-5-ketofructose 1-phosphate synthase: CE91St31_04870.
- D-Ribose 5-phosphate <=> 5-Phospho-alpha-D-ribose 1-diphosphate. ATP + D-Ribose 5-phosphate <=> AMP + 5-Phospho-alpha-D-ribose 1-diphosphate (R01049, EC 2.7.6.1). Catalysed by ribose-phosphate pyrophosphokinase: prs (CE91St31_07790).
- D-Fructose 1,6-bisphosphate => D-Fructose 6-phosphate. D-Fructose 1,6-bisphosphate + H2O <=> D-Fructose 6-phosphate + Orthophosphate (R00762, EC 3.1.3.11). Catalysed by fructose-1,6-bisphosphatase II / sedoheptulose-1,7-bisphosphatase: CE91St31_18140.
- alpha-D-Glucose 6-phosphate <=> beta-D-Fructose 6-phosphate (R02740, EC 5.3.1.9). Catalysed by glucose-6-phosphate isomerase: CE91St31_32190.
- beta-D-Glucose <=> D-Glucono-1,5-lactone. beta-D-Glucose + NAD+ <=> D-Glucono-1,5-lactone + NADH + H+ (R01520, EC 1.1.1.47). Catalysed by glucose 1-dehydrogenase: gdh (CE91St31_02190).
- beta-D-Glucose <=> D-Glucono-1,5-lactone. beta-D-Glucose + NADP+ <=> D-Glucono-1,5-lactone + NADPH + H+ (R01521, EC 1.1.1.47). Catalysed by glucose 1-dehydrogenase: gdh.

This pathway is Pentose phosphate pathway - Raoultibacter timonensis.
KEGG pathway rts00030
Class: Metabolism > Carbohydrate metabolism

The pentose phosphate pathway is a process of glucose turnover that produces NADPH as reducing equivalents and pentoses as essential parts of nucleotides. There are two different phases in the pathway. One is irreversible oxidative phase in which glucose-6P is converted to ribulose-5P by oxidative decarboxylation, and NADPH is generated. The other is reversible non-oxidative phase in which phosphorylated sugars are interconverted to generate xylulose-5P, ribulose-5P, and ribose-5P. Phosphoribosyl pyrophosphate (PRPP) formed from ribose-5P is an activated compound used in the biosynthesis of histidine and purine/pyrimidine nucleotides. This pathway map also shows the Entner-Doudoroff pathway where 6-P-gluconate is dehydrated and then cleaved into pyruvate and glyceraldehyde-3P.

## Modules complete in this genome
- PRPP biosynthesis, ribose-5P => PRPP (M00005)
- Pentose phosphate pathway, non-oxidative phase, fructose-6P => ribose-5P (M00007)
